Osmoregulated periplasmic glucan (OPG) biosynthesis in Salipiger abyssi

Class: Glycan metabolism. Proteins placed by automatic annotation (unreviewed entries).

Other members. Genes: Ga0080574_TMP1863 (A0A1P8US46)
